EMBL GEMs Pustulibacterium marinum CGMCC 1 12333: Fatty acid synthesis
Organism: Pustulibacterium marinum CGMCC 1 12333
3 reactions and 2 genes.
The model file names no subsystems; reactions are grouped by the subsystem or pathway that their identifiers have in BiGG, VMH, KEGG or MetaCyc, so a group may be only a fragment of its pathway.

- 3 H+ + Malonyl-[acyl-carrier protein] + 2 NADPH + Octadecanoyl-ACP (n-C18:0ACP) -> Acyl carrier protein + CO2 + H2O + 2 NADP+ + Eicosanoyl-ACP (n-C20:0) in the cytosol. Fatty acid biosynthesis (n-C20:0), no gene assigned.
- Acetyl-CoA + 22 H+ + 8 Malonyl-CoA + 15 NADPH -> 8 CO2 + 9 CoA + 7 H2O + 15 NADP+ + Octadecenoate (n-C18:1) in the cytosol. B-ketoacyl synthetase (n-C18:1), encoded by WP_093021182.1 and WP_093022897.1.
- Acetyl-CoA + 19 H+ + 7 Malonyl-CoA + 13 NADPH -> 7 CO2 + 8 CoA + 6 H2O + Hexadecenoate (n-C16:1) + 13 NADP+ in the cytosol. B-ketoacyl synthetase (n-C16:1), encoded by WP_093021182.1 and WP_093022897.1.